# beta-Lactam resistance - Bacillus paramobilis
KEGG pathway bpam01501
Organism: Bacillus paramobilis (Prokaryotes > Bacteria > Bacilli > Bacillus)
Genes are placed on KEGG's reference pathway by orthology. The organism may not use every step.
Only part of this genome's gene assignments is listed here.
Class: Human Diseases > Drug resistance: antimicrobial

Interactions and regulation (reference wiring, genes placed by orthology):
  bla/blaIII inhibits beta-Lactam antibiotics.
  beta-Lactam antibiotics inhibits AABL52_19125 [mrcA] and AABL52_21855 [abcA].
  beta-Lactam antibiotics indirectly activates opp3C.
  bla2 inhibits beta-Lactam antibiotics.

Genes:
  AABL52_19125: PBP1A family penicillin-binding protein [K05366; EC 2.4.99.28, 3.4.16.4]
  opp3C (AABL52_20930): oligopeptide transport system permease protein [K15582]
  bla (AABL52_14910): beta-lactamase class A [K17836; EC 3.5.2.6]
  blaIII (AABL52_22375): beta-lactamase class A [K17836; EC 3.5.2.6]
  bla2 (AABL52_10425): metallo-beta-lactamase class B [K17837; EC 3.5.2.6]
  AABL52_21855: ABC transporter ATP-binding protein [K18104; EC 7.6.2.2]

Modules complete in this genome:
  beta-Lactam resistance, Bla system (M00627)
